Organism: Oryza brachyantha
Source: PlantRegMap (part 3 of 3)
Method: promoter scan with the factor's binding motif, no further support

Genes with the motif in their promoter, continued:
OB02G21560, OB09G19690, OB03G36870, OB07G27130, OB05G29380, OB06G35860, OB01G52650, OB12G11000, OB02G17540, OB06G12420, OB09G10060, OB10G22010, OB01G14020, OB02G12140, OB06G34560, OB07G30570, OB01G24480, OB0191G10020, OB09G26650, OB03G32480, OB05G21010, OB06G29440, OB01G53320, OB06G36110, OB01G51940,
OB04G31270, OB03G16190, OB02G21650, OB10G10830, OB11G26420, OB04G35510, OB02G28840, OB03G47050, OB05G35030, OB04G31440, OB01G38490, OB12G16070, OB0072G10010, OB06G15260, OB05G12340, OB02G42030, OB03G27790, OB02G41260, OB12G23160, OB05G32910, OB05G24580, OB06G12300, OB06G34120, OB01G20930, OB01G28370,
OB04G24990, OB10G17280, OB06G22260, OB02G26410, EPlOBRG00000000066, OB03G30770, OB04G23860, OB08G11680, OB08G22430, OB06G12850, OB11G14730, OB05G23050, OB08G29530, OB02G35330, OB04G37440, OB11G24670, OB02G17960, OB0098G10010, OB03G31420, OB08G13300, OB12G22110, OB03G36970, OB07G17970, OB03G14680, OB06G32690,
EPlOBRG00000000075, OB07G13210, OB07G22120, OB04G20070, OB11G23420, OB10G14640, OB02G28060, OB01G18290, OB11G17180, OB09G18130, OB01G41640, OB02G36820, OB08G29680, OB10G13010, OB0209G10040, OB06G30120, OB03G14460, OB01G17910, OB01G29860, OB09G12250, OB02G35600, OB07G28110, OB11G15700, OB01G21910, OB03G12300,
OB06G31570, OB10G24490, OB11G15970, OB12G24450, OB08G15330, OB01G28760, OB10G24670, OB07G24520, OB03G28250, OB02G40350, OB03G13490, OB06G14580, OB08G22680, OB02G11590, OB05G11340, OB02G10310, OB06G33890, OB12G16080, OB12G25030, OB09G11360, OB01G19490, OB01G53750, OB01G31630, OB05G27540, OB12G24390,
OB07G25450, OB05G29540, OB10G16680, OB0164G10010, OB08G12810, OB12G23360, OB07G28560, OB09G19280, OB09G18390, OB06G10160, OB04G32330, OB01G32940, OB08G19790, OB07G17770, OB10G17540, OB08G17660, OB06G14390, OB12G26600, OB11G22540, OB06G30450, OB08G11970, OB05G34380, OB03G47120, EPlOBRG00000000198, OB02G19430,
OB03G13470, OB12G23750, OB07G32720, OB05G11260, OB09G26480, OB03G30760, OB01G38080, OB06G30130, OB03G31360, EPlOBRG00000001209, OB10G18310, OB06G11370, OB01G37950, OB03G12520, OB01G19610, OB0118G10030, OB03G39070, OB01G24080, OB03G18550, OB07G20790, OB09G21170, OB03G26810, OB01G25720, OB12G11390, OB07G31900,
OB05G33210, OB07G17890, OB01G50870, OB06G11480, OB09G20790, OB04G24650, OB01G11530, OB02G42740, OB10G26340, OB10G19890, OB04G28860, OB06G13760, OB06G29730, OB01G54360, OB0103G10030, OB04G27220, OB11G11480, OB07G32120, EPlOBRG00000001288, OB02G17120, OB04G34480, OB01G50940, OB07G27230, OB06G33500, OB08G20790,
OB04G29710, OB09G10070, OB10G15710, OB10G24640, OB12G25660, OB08G22440, OB04G17800, OB03G26650, OB12G26000, OB09G22190, OB05G28400, OB01G30790, OB04G20340, OB03G30640, OB06G30720, OB12G10220, OB03G27110, OB0046G10010, OB01G38640, OB03G35660, OB01G34090, OB11G14830, OB01G23890, OB02G25550, OB01G47440,
OB04G12910, OB01G49230, OB11G22300, OB03G36060, OB01G19110, OB12G24990, OB12G14260, OB09G23050, OB12G13520, OB03G24060, OB12G23890, OB01G34340, OB07G27610, OB11G23650, OB01G39120, OB01G11600, OB05G10310, OB12G26320, OB09G24420, OB01G28580, OB0088G10030, OB10G26490, OB03G41950, OB07G21260, EPlOBRG00000000062,
OB06G26430, EPlOBRG00000001354, OB0102G10010, OB02G11100, OB04G24080, OB03G40260, LIM, OB05G10530, OB09G19710, OB01G54460, OB10G17270, OB01G53510, OB05G20640, OB05G11360, OB07G29410, OB05G32770, OB07G27170, OB01G20310, OB02G17300, OB02G23010, OB01G20870, OB02G26810, OB07G16570, OB01G22060, OB08G19830,
OB04G10320, OB10G16690, OB0078G10010, OB07G24610, OB05G11900, OB12G24360, OB04G36380, OB01G43770, OB12G10640, OB11G14890, OB10G15680, OB02G42630, OB03G18290, OB12G21080, OB08G15040, OB02G21610, OB10G16150, OB07G12860, OB05G12060, OB03G33470, OB12G26460, OB04G22140, OB05G34020, OB03G23580, OB12G22470,
OB09G19770, OB02G22830, OB02G35870, OB01G25220, OB03G44890, OB0116G10010, OB07G21020, OB02G25290, OB05G33690, EPlOBRG00000001204, OB02G16690, OB04G16660, OB02G18240, OB09G23870, OB04G26700, OB04G27650, OB09G25530, OB0043G10080, OB02G25060, OB07G12290, OB04G15130, OB08G16100, OB08G22500, OB09G23210, OB03G28030,
OB01G28060, OB02G44310, OB05G27230, OB10G20100, OB08G14790, OB11G23500, OB10G18350, OB07G32810, OB11G27170, OB05G13120, OB05G28180, OB09G11780, OB02G26440, OB02G14280, OB01G49150, OB05G20580, OB05G12960, OB01G25290, OB07G18490, OB06G25970, OB02G45530, OB04G29320, OB11G25710, OB01G28260, OB02G44850,
OB02G13160, OB02G26940, OB08G29580, OB06G23080, OB04G16790, OB12G15170, OB11G11720, OB02G19440, OB0043G10020, OB07G27510, OB11G25170, OB07G14510, OB05G16940, OB02G30450, OB08G18880, OB07G14310, OB04G32110, OB01G22410, OB01G45770, OB08G20960, OB09G15670, OB12G14540, OB10G17320, OB06G34320, OB03G40810,
OB04G11490, OB12G23470, OB02G37420, OB05G34210, OB03G41670, OB06G10650, OB02G27040, OB12G15540, OB0128G10020, OB02G42330, OB07G27640, EPlOBRG00000001023, OB11G27770, OB03G30700, OB0082G10100, OB08G11410, OB01G18830, OB10G14320, OB09G23980, OB05G22560, OB09G18980, OB11G14280, OB0235G10040, OB0047G10060, EPlOBRG00000001056,
OB02G42080, OB08G14740, OB11G11940, OB02G30020, OB12G13940, OB08G23230, OB02G36880, OB07G31090, OB01G21290, OB03G35100, OB12G25790, OB09G10550, OB05G35060, OB03G42990, OB06G31540, OB10G25610, OB01G46800, OB05G10640, OB02G29630, OB02G10970, EPlOBRG00000000977, OB10G14200, OB06G24140, OB02G18960, OB10G24130,
OB02G37940, OB08G17940, OB01G24030, OB01G21000, OB01G48390, OB02G26960, OB10G16320, OB05G21210, OB11G21660, OB04G13730, OB06G32630, OB01G36950, OB02G14230, OB04G37190, OB02G30110, OB05G12140, OB01G39110, OB12G22560, OB08G19550, OB02G38770, EPlOBRG00000001266, OB06G16100, OB06G19300, OB09G22540, OB06G14620,
OB01G46260, OB03G10550, OB05G21850, OB12G20660, OB07G25920, OB01G30380, OB04G33470, OB10G22150, OB02G42480, OB01G23760, OB05G24840, OB10G18810, OB12G24000, OB03G40510, OB02G25210, OB04G10500, OB08G28770, OB01G28590, OB01G17330, OB04G30280, OB02G12110, OB01G32270, OB11G25950, OB07G20990, OB01G25230,
OB01G14940, OB01G19320, OB03G23160, OB08G23580, OB09G16770, OB03G43580, OB01G29960, OB01G48240, OB01G40550, OB03G14370, OB02G30990, OB11G16070, OB12G27040, OB07G31310, OB03G36700, OB01G28050, OB03G23930, OB02G22800, OB04G28940, OB01G26830, OB05G33470, OB02G16570, OB06G26560, OB07G28910, OB02G43790,
OB06G12740, OB03G32720, OB06G27950, OB03G33030, OB07G14930, OB10G17880, OB03G12360, OB01G23740, OB01G35020, OB03G47700, OB10G11480, OB07G16780, OB06G25230, OB02G44950, OB06G19960, OB07G12440, OB06G18780, OB0066G10040, OB05G23930, OB02G39280, OB03G29640, OB01G28870, OB05G15840, OB12G25930, OB03G34030,
OB03G21800, OB06G19410, OB11G26890, OB02G22950, OB02G20650, OB04G36230, OB01G45070, OB04G14470, OB05G23390, OB08G23560, OB08G17920, OB05G28660, OB09G15930, OB04G18440, OB10G14430, OB01G34280, EPlOBRG00000001146, OB11G15020, OB01G21810, OB01G25070, OB03G47720, OB11G25560, OB10G13450, OB06G13430, OB03G29710,
OB04G10630, OB01G35070, OB03G38950, OB02G39970, OB01G43610, OB06G30730, OB03G18620, OB08G18370, OB12G13580, OB04G10770, OB10G17380, OB07G25910, OB09G19730, OB03G41340, OB03G18360, OB11G14460, OB01G13220, OB03G19530, OB11G25570, OB07G10160, OB02G16640, OB02G40090, OB12G11630, OB01G17120, OB10G20390,
OB10G19730, OB10G12890, OB04G14350, OB10G18900, OB07G32610, OB08G20780, OB04G10210, EPlOBRG00000000555, OB01G47840, OB03G44830, OB12G17050, OB10G22940, OB08G18210, OB09G10620, OB03G43850, OB05G24790, OB08G27100, OB12G11950, OB11G12320, OB01G50620, OB07G32410, OB01G22110, OB03G29620, OB02G25970, OB02G32280,
OB02G36860, OB07G30390, OB05G32780, OB12G21200, OB03G47570, OB03G48810, OB12G18140, OB11G17390, OB09G16750, OB07G22980, OB01G47570, OB03G42520, OB0136G10010, OB09G17870, OB03G18680, OB03G13750, OB02G15560, OB02G22380, OB01G18300, OB06G18540, OB10G15150, OB10G21150, OB04G27020, OB04G22760, OB02G11740,
OB11G20630, OB01G23160, OB06G30690, OB02G44450, OB04G27910, OB0208G10010, OB09G16600, OB03G37030, OB02G25440, OB07G25140, OB11G23440, OB09G10010, OB08G13890, OB12G10590, OB01G26180, OB05G32280, OB10G20200, OB06G17740, OB02G33940, OB03G17910, OB11G12850, OB05G13010, OB01G54210, OB11G13690, OB0087G10040,
OB03G16240, OB04G24360, OB08G14370, OB07G15440, OB06G28970, OB10G22980, OB06G10040, OB05G34610, OB01G11940, OB05G30980, OB05G35370, OB04G37160, OB01G13990, OB12G10960, OB01G17940, OB06G29400, OB11G16220, OB10G25090, OB12G26040, OB10G24320, OB06G24650, OB04G21800, OB05G30910, OB09G11390, OB09G22510,
OB02G10900, OB0123G10040, OB02G17950, OB03G20150, OB01G26220, OB01G13570, OB06G35910, OB04G14300, OB06G17300, OB01G51610, OB08G11490, OB06G15560, OB04G12320, OB08G25530, OB12G17190, OB05G30420, OB12G14810, OB0054G10020, OB12G17040, OB0103G10010, OB04G10020, OB01G28200, OB04G28970, OB09G21050, OB11G23200,
OB02G39080, OB08G22290, OB09G10030, OB08G30290, OB10G13750, OB05G34740, OB03G44650, OB01G36720, OB06G26390, OB12G13880, OB02G10220, OB07G10480, OB04G33070, OB12G19460, OB02G41470, OB02G12750, OB0097G10050, OB07G30430, OB02G15160, OB01G41970, OB07G32820, OB11G25470, OB09G17670, OB05G27970, OB07G28550,
OB04G15920, OB03G28580, OB07G20560, OB05G10710, OB07G27220, OB02G22070, OB11G17870, OB0039G10030, OB10G16220, OB04G19510, OB11G17330, OB11G15460, OB03G35280, OB11G21290, OB08G28140, OB08G18200, OB05G35470, OB09G10670, OB11G21760, OB10G23600, OB04G33340, OB01G29490, OB01G47280, OB02G24580, OB03G18950,
OB02G19630, OB06G16620, OB12G21820, OB05G28730, OB03G11660, OB05G15550, OB09G18600, OB07G19180, OB11G19970, OB01G47640, OB12G10190, OB11G26360, OB05G33730, OB05G29670, OB12G20810, OB05G32230, OB10G26640, OB03G48000, OB01G29720, OB11G24460, OB01G41100, OB03G30220, OB04G17790, OB12G19490, OB0044G10180,
OB10G22230, OB08G19230, OB04G13890, OB01G44350, OB07G25100, OB10G17560, OB01G53310, OB01G54690, OB0077G10050, OB0047G10140, OB03G27590, OB01G15890, OB06G31020, OB04G18350, OB10G13710, OB12G10610, OB06G26750, EPlOBRG00000001110, OB0156G10010, OB12G20260, OB04G29260, OB01G31420, OB07G16470, OB08G29260, OB10G25170,
OB02G22810, OB02G36780, OB11G23720, OB01G15590, OB05G18930, OB01G10210, OB08G12090, OB02G20320, OB01G49000, OB01G12570, OB02G34040, OB07G31130, OB07G15450, OB04G29950, OB02G11010, OB04G22720, OB05G34290, OB04G30300, OB06G35650, OB04G16030, OB08G26810, OB02G41060, OB06G21540, OB06G13690, OB01G10840,
OB12G22880, OB02G21450, OB03G22650, OB01G21220, OB03G44260, OB05G31530, OB02G37190, OB09G25550, OB07G13710, OB10G10540, OB01G35450, OB04G37340, OB03G42760, OB11G12330, OB03G38840, OB01G53160, OB08G17290, OB01G48400, OB08G19690, OB04G37710, OB03G12560, OB01G38950, OB12G18090, OB04G32200, OB07G15820,
OB12G12790, OB01G16810, OB08G28080, OB10G16830, OB08G27820, OB01G26540, OB09G14280, OB05G34890, OB08G25510, OB06G15980, OB01G19270, OB02G14560, OB07G24170, OB02G26870, OB05G18360, OB04G13100, OB02G11310, OB09G27240, OB12G15100, OB12G15860, OB05G10200, OB03G22330, OB02G40870, OB07G19190, OB11G16280,
EPlOBRG00000000112, OB03G34060, OB06G14810, OB12G13310, OB02G42850, OB02G40840, OB12G26250, OB01G27680, OB01G21960, OB12G26790, OB01G49120, OB08G17200, OB04G20300, OB01G44720, OB08G30380, OB03G41170, OB04G33980, EPlOBRG00000001419, OB05G28560, OB07G19150, EPlOBRG00000000743, OB03G38530, OB05G10730, OB03G11330, OB09G24120,
OB05G27140, OB01G50530, OB03G45380, OB01G19180, OB02G12660, OB01G21640, OB03G42790, OB05G27980, OB12G17640, OB09G16310, OB09G14800, OB01G35370, OB06G10560, OB07G23000, OB06G14970, OB10G22120, OB01G50740, OB03G10360, OB05G10750, OB07G26870, OB03G22060, OB06G25510, OB06G28820, OB03G28380, OB01G24390,
OB06G36010, OB01G54230, OB07G19890, OB12G18280, OB09G21710, OB04G19740, OB11G28070, OB08G30030, OB08G16500, OB09G21240, OB03G22960, OB01G22290, OB05G20310, OB01G22760, OB02G14800, OB01G54760, OB05G30160, OB03G26800, OB04G16650, OB03G25410, OB09G22660, OB10G24090, OB06G15590, OB08G25280, OB03G19200,
OB01G22860, OB06G31300, OB03G17480, OB05G30520, OB02G35670, OB03G47550, OB04G30420, OB06G27570, OB07G22650, OB10G26470, OB03G31690, OB02G29720, OB09G24190, OB05G29110, OB05G14710, OB01G36440, OB01G54970, OB05G29880, OB06G25120, OB07G14980, OB02G18610, OB04G28430, OB11G11380, OB06G28420, OB03G31960,
OB12G20880, OB09G19190, OB07G18930, OB11G14850, OB04G10670, OB05G35730, OB01G30400, OB06G26510, OB11G19690, OB02G12860, OB05G30900, OB01G38120, OB02G16920, OB0236G10020, OB12G20710, OB04G32780, OB12G19340, OB04G14160, OB0084G10010, OB12G20100, OB06G35230, OB11G23880, OB04G15560, OB01G12190, OB04G26790,
OB07G10520, OB09G16780, OB09G23090, OB01G30930, OB08G26970, EPlOBRG00000001636, OB08G12550, OB05G10740, OB02G27860, OB0071G10130, OB12G26350, OB12G13460, OB03G36680, OB07G31990, OB11G25820, OB04G32170, OB11G24930, OB02G14710, OB04G14630, OB01G28240, OB04G24010, OB10G23180, OB05G33950, OB09G26490, OB08G28870,
EPlOBRG00000000991, OB03G26950, OB07G27200, OB07G23390, OB11G26200, EPlOBRG00000000528, OB01G13790, OB08G23340, OB11G26290, OB08G18340, OB12G12430, OB06G11880, OB01G26230, OB08G10880, OB05G11010, OB02G20660, OB05G25890, OB09G24860, OB03G25590, OB08G28260, OB05G30510, OB01G19740, OB02G14300, OB11G21590, OB04G34110,
OB03G24160, OB08G16970, OB11G14820, OB05G33250, OB02G34530, OB03G24490, OB11G10440, OB07G28020, OB06G12650, OB08G11740, OB05G10100, OB03G23910, OB02G38750, OB02G25170, OB08G29510, OB03G44800, OB03G15010, OB01G31490, OB08G26620, OB08G20050, OB07G12050, OB08G28380, OB06G28840, OB08G21920, OB05G10690,
OB11G10500, OB02G20670, OB05G34550, OB02G29560, OB03G14510, OB02G44790, OB05G14320, OB03G34220, OB08G25490, OB06G13600, OB01G10320, OB11G20510, OB05G16580, OB08G30610, OB08G22810, OB04G25150, OB07G13700, OB04G28650, OB04G33090, OB01G14970, OB01G43350, OB04G15230, OB02G32580, OB04G37850, OB05G31520,
OB02G26390, OB0272G10010, OB05G19990, OB01G45470, OB05G18250, OB12G21940, OB09G12600, OB12G21020, OB01G28860, OB07G20010, OB01G28310, OB01G19030, OB03G21250, OB06G31770, EPlOBRG00000001891, OB11G22780, OB04G13310, OB02G39600, OB09G10450, OB12G25910, OB03G24330, OB02G27760, OB03G46740, OB11G22710, OB04G17690,
OB10G20330, OB0123G10050, OB11G15290, OB07G32010, OB07G28210, OB11G19550, OB12G11780, OB01G45310, OB03G30510, OB01G48640, OB03G21620, OB01G35580, OB09G23040, OB01G17020, OB02G38630, OB08G29390, OB08G16330, OB06G11670, OB12G13990, OB05G19400, OB02G32450, OB08G23600, OB03G33620, OB06G12780, OB02G31960,
OB03G11050, OB07G29260, OB0046G10020, OB01G54870, OB09G13640, OB10G22620, OB01G27350, OB05G12130, OB11G11840, OB08G14800, OB05G34640, OB11G27090, OB11G14440, OB02G34450, OB08G28670, OB09G25940, OB02G43290, OB11G27320, OB08G16770, OB08G22070, OB08G18020, OB02G21160, EPlOBRG00000001227, OB08G22840, OB01G17210,
OB01G16190, OB12G24230, OB04G16270, OB01G11370, OB03G30660, OB02G13850, OB12G13610, OB09G15090, OB12G18580, OB09G12020, OB01G21940, OB10G22080, OB01G16270, OB0262G10010, OB03G25780, OB06G15280, EPlOBRG00000000122, OB06G24150, OB08G20340, OB03G24040, OB03G45980, OB04G20640, OB01G13810, OB08G13810, OB02G41440,
OB10G14880, OB10G20510, OB01G29740, OB01G34680, OB08G25600, OB06G13100, OB01G16640, OB0087G10050, OB11G20770, OB02G20940, OB05G26830, OB05G34340, OB04G10600, OB03G24700, OB01G36570, OB04G32500, OB06G11060, OB11G27160, OB06G20920, OB07G15660, OB06G23110, OB10G24560, OB02G44300, OB02G13280, EPlOBRG00000001269,
OB05G33720, OB07G27400, OB04G33150, OB08G11290, OB02G21010, OB01G50150, OB02G29440, OB02G12630, OB12G25430, OB08G22530, OB12G20220, OB09G19400, OB07G21250, OB05G18020, OB06G32600, OB06G12730, OB02G31270, OB12G10110, OB05G34870, OB12G24130, OB02G11510, OB09G21750, OB02G12170, OB12G13660, OB02G28440,
OB07G31610, OB06G14700, OB04G20210, OB03G35560, OB03G26410, OB03G10580, OB09G25240, OB02G16960, OB01G17660, OB02G10730, OB11G25790, OB12G10790, OB01G26870, OB04G26010, OB06G34290, OB07G23710, OB08G10270, EPlOBRG00000001953, OB01G29400, OB08G19090, OB07G32500, OB12G22740, OB03G17720, OB09G23070, OB05G17190,
OB06G14960, OB09G14990, OB07G29940, OB12G13820, OB10G25600, OB01G39160, OB01G24530, OB11G18060, OB04G35390, OB01G41350, OB06G25150, OB10G22800, OB02G24300, OB12G23400, OB06G30250, OB04G26690, OB02G15280, OB11G17990, OB08G11260, OB08G13590, OB02G29950, OB01G27080, OB07G31440, OB08G13380, OB02G10320,
OB01G11710, OB07G20650, OB07G21500, OB01G47880, OB07G12150, OB09G23880, OB02G28710, OB04G31820, OB10G25900, OB09G10510, OB02G42100, OB01G47290, OB02G12440, OB04G35880, OB03G32450, OB06G24530, OB12G25720, OB01G16660, OB09G13390, OB01G43840, OB03G41580, OB01G34290, OB03G34750, OB06G13090, OB05G32020,
OB02G30440, OB04G14410, OB01G37930, OB08G28760, OB01G20050, OB03G43470, OB09G21760, OB06G16800, OB11G16300, OB12G12120, OB03G29130, OB08G28000, OB05G23010, OB04G37300, OB08G12760, OB01G17600, OB02G40740, OB08G13770, OB03G10560, OB12G13470, OB12G26910, OB01G40100, OB04G10120, OB09G20490, OB04G11850,
OB09G16220, OB03G35170, OB05G21360, OB06G15860, OB06G17810, OB06G11820, OB10G22570, OB04G35170, OB08G12860, OB05G25930, OB10G18980, OB05G31830, OB01G13260, OB11G24480, OB03G35680, OB06G14850, OB01G35080, OB07G27660, OB01G51770, OB09G24090, OB01G15250, OB03G33900, OB08G30310, OB07G14740, OB04G14720,
OB08G22190, OB04G15940, OB01G32780, OB02G24340, OB03G28300, OB02G30680, OB02G13030, OB04G11410, OB02G21120, OB01G49760, OB03G23440, OB04G31880, OB08G10600, OB02G25860, OB03G23280, OB12G14820, OB05G10720, OB03G34880, OB02G23050, OB01G14170, OB02G22010, EPlOBRG00000000059, OB11G22290, OB05G30440, OB06G15190,
OB12G10410, OB01G10130, OB03G30340, OB08G11330, OB03G23090, OB01G54650, OB01G27800, OB02G18890, OB11G24420, OB12G12180, OB01G20700, OB12G25360, OB01G17490, OB06G29870, OB03G14660, OB08G10610, OB01G36680, OB06G23350, OB04G25680, OB02G13360, OB04G19370, OB01G51920, OB12G24830, OB01G39000, OB08G26750,
OB02G26280, OB06G21300, OB07G21730, OB02G10600, OB09G18740, OB08G27580, OB03G10790, OB0076G10060, OB03G35820, OB01G13890, OB09G11700, OB02G18160, OB03G23820, OB08G23520, OB06G34340, OB12G17710, OB01G36480, OB02G16970, OB10G18160, OB03G13460, OB01G27250, EPlOBRG00000001903, MED18, OB03G44410, OB06G29860,
OB09G19000, OB01G19960, OB05G26820, OB08G15730, EPlOBRG00000001541, OB01G51870, OB12G21680, OB12G23090, OB01G26920, OB12G15310, OB07G28090, OB0080G10020, OB12G23040, OB06G26180, OB05G26190, OB09G17640, OB08G12970, OB06G15550, OB01G20280, OB02G19870, OB06G17640, OB01G14880, OB12G13100, OB01G42410, OB03G17010,
OB03G39360, OB10G23830, OB09G18630, OB07G25000, OB07G31970, OB09G19960, OB06G25020, OB0099G10020, OB04G19500, OB01G26470, OB10G20180, OB11G11050, OB03G29530, OB07G31840, OB02G33720, OB03G29970, OB02G11350, OB0078G10030, OB02G35530, OB05G23980, OB08G27240, OB10G12350, OB11G23310, OB06G33940, OB01G50950,
OB02G17690, OB03G31880, OB03G15650, OB05G17320, OB07G30770, OB08G23830, OB03G40830, OB08G19440, OB01G33320, OB03G31430, OB05G20450, OB01G45620, OB10G16130, OB03G43170, OB11G11820, OB05G30260, OB03G41010, OB01G49030, OB09G18830, OB10G22650, OB02G43920, OB02G42760, OB05G31240, OB05G12880, OB05G24530,
OB03G36910, OB02G32250, OB04G17880, OB09G13650, OB05G35480, OB07G32750, EPlOBRG00000001460, OB08G19810, OB10G22410, OB07G21330, OB06G23550, OB08G30160, OB12G11330, OB0065G10030, OB11G27050, OB10G17670, OB06G35350, OB01G29600, OB01G51530, OB02G13870, OB11G27790, OB04G23590, OB04G22820, OB02G18560, OB10G17490,
OB11G27730, OB11G15320, OB01G30650, OB01G18170, OB03G33640, OB04G37960, OB02G12780, OB11G17550, OB03G36090, OB07G16730, OB01G32020, OB05G18420, OB02G34880, OB06G30310, OB11G14000, OB11G16450, OB04G16620, OB08G14200, OB09G18640, OB01G24820, OB11G18080, OB07G15280, OB04G16390, OB11G12400, OB01G14370,
OB05G20660, OB03G17970, OB12G19930, OB03G36430, OB09G20090, OB08G12700, OB06G21780, OB06G28010, OB01G26100, OB10G24430, OB07G18660, OB06G12170, OB10G19760, OB07G14290, OB01G35690, OB04G19950, OB02G34250, OB01G36750, OB05G10260, OB06G12930, OB03G28510, OB11G17920, OB12G11410, OB02G30540, OB08G18970,
OB02G10440, OB06G23690, OB04G27120, OB0038G10050, OB02G25130, OB03G13500, OB06G17220, OB05G13150, OB06G31290, OB01G49690, OB01G21170, OB12G26010, OB04G20030, OB09G18320, OB05G16410, OB07G27860, OB01G21860, OB0045G10020, OB01G11560, OB08G27230, OB01G15990, OB05G30870, OB11G20530, OB01G34110, OB08G26560,
OB02G38430, OB06G12390, OB07G10020, OB01G22430, OB07G18680, OB11G22310, OB02G27940, OB08G23620, OB05G30330, OB12G24050, OB12G18020, OB12G24570, OB07G26660, OB01G45990, OB06G26090, OB05G17790, OB02G24750, OB12G21220, OB03G48370, OB09G23600, OB01G39910, OB06G20440, OB0345G10010, OB06G14860, OB07G15980,
OB05G25180, OB05G15020, OB04G14380, OB04G10380, OB05G11500, OB01G31810, OB05G13480, OB05G17120, OB0176G10010, OB07G16600, OB09G16650, OB05G31330, OB0193G10020, OB02G30370, OB05G33580, OB03G12860, OB06G31320, OB02G24160, OB06G12900, OB02G12460, OB03G16020, OB04G22350, OB01G27400, OB06G25940, OB05G12890,
OB08G30040, OB03G28700, OB01G15580, OB02G15120, OB02G32750, OB10G21310, OB07G18050, OB10G26060, OB10G13780, OB0087G10060, OB07G27950, OB06G26250, OB04G30120, OB03G32910, OB02G34770, OB12G10680, OB01G32470, OB08G30210, OB11G20330, OB08G12360, OB03G35960, OB01G15620, OB01G25930, OB03G31550, OB05G25220,
OB06G19400, OB04G25340, OB06G22200, OB04G37350, OB11G22610, OB08G29620, OB07G27780, OB02G29850, OB06G21110, OB08G27090, OB11G10600, EPlOBRG00000001086, OB01G54420, OB03G16030, OB01G43340, OB08G25710, OB03G48360, OB08G28240, OB06G33880, OB02G23170, EPlOBRG00000000866, OB06G26130, OB05G15100, OB03G39320, OB04G32000,
OB03G39480, OB07G12990, OB09G26400, OB06G26070, OB11G12120, OB01G35820, OB02G18040, OB05G14890, OB12G17480, OB02G31920, OB02G23780, OB03G16580, OB06G15490, OB06G16450, OB03G33920, OB04G21120, OB02G28160, OB01G12470, OB12G25920, OB03G15230, OB06G25340, OB09G15350, OB01G41950, OB0051G10070, OB03G44680,
OB05G32810, OB02G20200, OB12G18880, EPlOBRG00000001194, OB02G11650, OB04G14850, OB11G22090, OB03G25420, OB03G27740, OB04G13710, OB03G19430, OB0041G10100, OB06G21340, OB01G54470, OB01G18610, OB05G18630, OB01G13750, OB08G11520, OB08G19990, OB07G30760, OB02G16620, OB10G11790, OB01G22150, OB05G19540, OB04G36790,
OB06G20040, OB06G18710, OB05G32610, OB07G21160, OB07G27390, OB06G33390, OB02G19410, OB07G19080, OB02G28590, OB03G38910, OB02G25900, OB04G25960, OB08G17400, OB09G21040, OB01G53940, OB08G19410, OB05G35660, OB03G44190, OB0151G10020, OB08G14470, OB02G27780, OB11G11190, OB01G14400, OB05G19870, OB04G21400,
OB04G28220, OB07G10260, OB02G10780, OB03G44240, OB12G17680, OB03G26700, OB01G32430, OB11G15690, OB05G21570, OB11G19540, OB04G31630, OB03G34670, OB05G23410, OB01G20240, OB02G43130, OB05G34180, OB04G15070, OB12G24630, OB01G21920, OB10G18340, OB07G30360, OB05G12000, OB07G21620, OB05G25130, OB01G40520,
OB04G17290, OB01G29500, OB01G34410, OB01G11720, OB12G22420, OB03G41750, OB01G34480, OB04G12280, OB02G27610, OB08G25130, OB04G16410, OB06G26500, OB02G22270, OB06G29290, OB08G11570, OB02G21230, OB11G11960, OB12G22500, OB06G28700, OB06G11750, OB09G16970, OB08G26040, OB01G49890, OB02G23720, OB12G19470,
OB02G21590, OB01G23660, OB07G10560, OB04G19170, OB07G27050, OB06G34440, OB05G31340, OB02G18260, OB09G24760, OB10G11730, OB01G24490, OB09G25230, OB03G26600, OB03G19410, OB04G30690, OB03G15900, OB03G36940, OB05G17920, OB03G35890, OB03G29210, OB11G17450, OB04G13110, OB02G28100, OB01G10970, OB11G10930,
OB01G15260, OB01G19260, OB06G22220, OB11G18740, OB11G19310, OB02G25620, OB08G18420, OB03G44310, OB03G27890, OB08G26130, OB03G40350, OB02G12500, OB03G45660, OB02G10470, OB06G18160, OB12G21960, OB06G34280, OB02G19190, OB02G35050, OB05G11110, OB07G18700, OB05G11220, OB03G27010, OB02G15020, OB01G47830,
OB08G17390, OB05G21020, OB05G15470, OB04G20290, OB07G25370, OB02G11380, OB09G13630, OB04G20110, OB03G23080, OB11G15040, OB01G26160, OB04G20800, OB01G50250, OB02G42170, OB12G20480, OB01G32060, EPlOBRG00000000334, OB04G14540, OB12G16370, OB05G19670, OB08G11100, OB01G42790, OB05G32130, OB01G54160, OB05G12360,
OB06G25160, OB01G38390, OB01G48540, OB11G21830, OB06G18890, OB04G20450, OB02G17020, OB07G16150, OB08G19620, OB03G27700, OB02G14950, OB05G29610, OB05G19410, OB11G21930, OB11G23110, OB04G21050, OB04G17900, OB08G20630, OB01G31320, OB02G21170, OB03G30740, OB05G14990, OB02G31830, OB06G28270, OB02G29330,
OB05G33700, OB05G32390, OB08G17190, OB07G12840, OB02G33160, OB08G17150, OB07G27460, OB06G24750, OB06G31820, OB09G12440, OB09G21570, OB12G15780, OB05G22520, OB01G51340, OB10G15430, OB02G12380, OB06G15060, OB04G36000, OB01G11390, OB03G33000, OB09G27270, OB05G27800, OB06G29000, OB10G14810, OB02G16090,
OB07G19570, OB05G20960, OB12G13380, OB01G46200, OB03G42560, OB04G12430, OB03G14750, OB07G27580, OB07G26200, OB12G12630, OB03G31520, OB07G19670, OB04G32130, OB09G16240, OB08G23370, OB08G28750, OB03G23920, OB03G21730, OB06G24660, OB01G27370, OB02G39480, OB03G10070, OB07G23010, OB06G25640, OB08G10350,
OB01G20070, OB06G19970, OB03G18270, OB08G22890, OB12G12530, OB05G33270, OB02G25360, OB10G18740, EPlOBRG00000001948, OB08G21670, OB09G23950, OB03G12830, OB01G38130, OB07G11460, OB03G13050, OB04G16640, OB12G16910, OB03G20920, EPlOBRG00000001634, OB04G23140, OB02G30640, OB0085G10010, OB04G22620, OB03G29160, OB10G22470,
OB06G13580, OB06G10370, OB09G21920, OB04G25040, OB01G10190, OB11G23690, OB04G38000, OB07G16790, OB03G22990, OB04G10370, OB11G19040, OB05G17870, OB07G22660, OB04G15340, OB07G11780, OB01G27930, OB07G28080, OB08G27130, OB05G28840, OB09G22050, OB0129G10010, OB05G13130, OB03G31310, OB05G15880, OB06G12040,
OB11G24770, OB12G20190, OB08G16830, OB07G17910, OB05G16610, OB06G16390, OB04G19330, OB02G11820, OB06G10470, OB03G15100, OB01G38610, OB07G21860, OB08G24160, OB12G18660, OB03G30260, OB08G10590, OB11G10720, OB06G14870, OB06G13790, OB08G13800, OB06G13200, OB05G35130, OB06G24770, OB01G14160, OB01G34770,
OB04G21290, OB06G21690, OB11G12870, OB01G31110, OB02G14640, OB01G28640, OB02G18570, OB03G38710, OB0073G10020, OB05G13830, OB12G11970, OB08G28010, OB06G25310, OB01G54350, OB03G12790, OB03G24980, OB03G48560, OB08G25370, OB12G16140, OB05G33550, OB02G15110, OB01G37290, OB02G22620, OB08G30520, OB07G16540,
OB12G19880, OB06G24870, OB04G37090, OB02G18420, OB10G20550, OB08G12870, OB11G16240, OB03G36830, OB01G33440, OB11G11800, OB03G41110, OB05G20390, OB02G21250, OB02G30860, OB07G27850, EPlOBRG00000000912, OB12G13830, OB08G11280, OB02G32920, OB11G24940, OB03G30460, OB04G31740, OB04G10680, OB01G38250, OB05G12650,
OB06G25630, OB02G27470, OB01G38750, OB06G26650, OB06G14320, OB06G31100, OB07G14480, OB04G20080, OB04G17190, OB02G36390, OB11G23560, OB02G39250, OB02G30060, OB10G16730, OB02G29900, OB0045G10050, OB03G16950, OB01G42190, OB04G31310, OB02G13150, OB12G22400, OB10G21710, OB08G24250, OB07G14750, OB04G28440,
OB02G20440, OB01G18190, OB09G23500, OB03G27800, OB01G29650, OB08G27760, OB03G40150, OB05G23820, OB09G20510, OB02G13730, OB10G17450, OB03G42900, OB11G11340, OB08G16780, OB02G22310, OB03G10770, OB07G28510, OB05G31230, OB01G16770, OB01G25250, OB10G11460, OB03G34010, OB02G12330, OB03G35570, OB03G37580,
OB09G24500, OB08G12850, OB08G26990, OB07G12100, OB03G10470, OB05G12310, OB06G24730, OB09G13020, OB02G16180, OB08G12820, OB09G20470, OB06G28720, EPlOBRG00000001452, OB01G37160, OB02G39630, OB01G19290, OB01G20150, OB06G23490, OB10G12330, OB07G24200, OB08G19270, OB03G16260, OB03G18380, OB07G19870, OB01G28600,
OB04G20900, OB01G10030, OB12G19380, OB07G29500, OB09G16500, OB05G32820, OB05G24000, OB03G29450, OB06G35300, OB10G12040, OB12G26590, OB11G25850, OB04G37890, OB06G35520, OB05G12330, OB02G20610, OB09G16510, OB09G20380, OB04G27870, OB02G17000, EPlOBRG00000001399, OB01G43760, OB10G16710, OB11G10560, OB04G14330,
OB12G14440, OB06G29250, OB0044G10160, OB08G24120, OB01G40290, OB06G16570, OB02G36020, OB02G44140, OB04G13920, OB02G23220, OB03G40340, OB01G51050, OB02G43460, OB04G21440, OB07G22850, OB11G25870, OB07G30960, OB08G30800, OB01G23630, OB09G24200, OB12G21660, OB06G31880, OB03G37300, OB07G19820, OB12G11250,
OB03G17030, OB06G14170, OB05G29400, OB02G18950, OB11G23390, OB10G16050, OB03G44280, OB12G11760, OB06G11350, OB10G17150, OB03G28840, OB05G35460, OB09G15650, OB12G23060, OB09G12340, OB06G34490, OB01G39310, OB11G14770, OB12G21830, OB03G44420, OB10G12280, OB04G29910, OB08G14120, OB03G35310, OB05G23960,
OB05G30020, OB01G15340, OB01G44510, OB08G24280, OB04G25990

Regulon: OB06G14850 targets
